Pentose phosphate pathway in Actinomadura luteofluorescens

Class: Carbohydrate degradation. Proteins placed by automatic annotation (unreviewed entries).

Sub-pathway: D-glyceraldehyde 3-phosphate and beta-D-fructose 6-phosphate from D-ribose 5-phosphate and D-xylulose 5-phosphate (non-oxidative stage)
Step 2 of 3: transaldolase (EC 2.2.1.2). Genes: tal (BJY14_000187, A0A7Y9EAM6)
  D-sedoheptulose 7-phosphate + D-glyceraldehyde 3-phosphate = D-erythrose 4-phosphate + beta-D-fructose 6-phosphate [RHEA:17053]

Sub-pathway: D-ribulose 5-phosphate from D-glucose 6-phosphate (oxidative stage)
Step 1 of 3: glucose-6-phosphate dehydrogenase (NADP(+)) (EC 1.1.1.49); glucose-6-phosphate dehydrogenase [NAD(P)(+)] (EC 1.1.1.363). Genes: zwf (BJY14_000191, A0A7Y9EAP8), zwf (BJY14_004834, A0A7Y9EJC2)
  D-glucose 6-phosphate + NADP(+) = 6-phospho-D-glucono-1,5-lactone + NADPH + H(+) [RHEA:15841]
Step 2 of 3: 6-phosphogluconolactonase (EC 3.1.1.31). Genes: pgl (BJY14_000193, A0A7Y9EB91)
  6-phospho-D-glucono-1,5-lactone + H2O = 6-phospho-D-gluconate + H(+) [RHEA:12556]
Step 3 of 3: phosphogluconate dehydrogenase (NADP(+)-dependent, decarboxylating) (EC 1.1.1.44). Genes: BJY14_001173 (A0A7Y9JDS4)
  6-phospho-D-gluconate + NADP(+) = D-ribulose 5-phosphate + CO2 + NADPH [RHEA:10116]
